One subsystem of EMBL GEMs Thiomicrorhabdus arctica DSM 13458, a genome-scale metabolic model of Thiomicrorhabdus arctica DSM 13458: 20 reactions and 24 genes.
The model file names no subsystems; reactions are grouped by the subsystem or pathway that their identifiers have in BiGG, VMH, KEGG or MetaCyc, so a group may be only a fragment of its pathway.

reaction | equation | compartment | EC | gene rule | PMID
Alcohol dehydrogenase (ethanol, NADP) | Ethanol + Nicotinamide adenine dinucleotide phosphate ⇌ Acetaldehyde + H+ + Nicotinamide adenine dinucleotide phosphate - reduced | cytosol | 1.1.1.1, 1.1.1.184, 1.1.1.2 | - | -
Enolase | D-Glycerate 2-phosphate ⇌ H2O + Phosphoenolpyruvate | cytosol | 4.2.1.11 | WP_019556217.1 | -
Pyruvate kinase | ADP + H+ + Phosphoenolpyruvate → ATP + Pyruvate | cytosol | 2.7.1.40 | WP_019556656.1 or WP_026329682.1 | -
Pyruvate dehydrogenase | Coenzyme A + Nicotinamide adenine dinucleotide + Pyruvate → Acetyl-CoA + CO2 + Nicotinamide adenine dinucleotide - reduced | cytosol | 2.3.1.12 | WP_019556515.1 and WP_019556516.1 and WP_019556517.1 | -
Phosphoenolpyruvate synthase | ATP + H2O + Pyruvate → AMP + 2 H+ + Phosphoenolpyruvate + Phosphate | cytosol | 2.7.9.2 | WP_019556159.1 | -
Hexokinase (D-glucose:ATP) | ATP + D-Glucose → ADP + D-Glucose 6-phosphate + H+ | cytosol | 2.7.1.2 | WP_019556973.1 | -
Glucose-6-phosphate isomerase | D-Glucose 6-phosphate ⇌ D-Fructose 6-phosphate | cytosol | 5.3.1.9 | WP_019556927.1 | -
Phosphofructokinase | ATP + D-Fructose 6-phosphate → ADP + D-Fructose 1,6-bisphosphate + H+ | cytosol | 2.7.1.11 | WP_019556114.1 | -
Fructose-bisphosphate aldolase | D-Fructose 1,6-bisphosphate ⇌ Dihydroxyacetone phosphate + Glyceraldehyde 3-phosphate | cytosol | 4.1.2.13 | WP_019557156.1 | -
Triose-phosphate isomerase | Dihydroxyacetone phosphate ⇌ Glyceraldehyde 3-phosphate | cytosol | 5.3.1.1 | WP_026329555.1 | -
Glyceraldehyde-3-phosphate dehydrogenase | Glyceraldehyde 3-phosphate + Nicotinamide adenine dinucleotide + Phosphate ⇌ 3-Phospho-D-glyceroyl phosphate + H+ + Nicotinamide adenine dinucleotide - reduced | cytosol | 1.2.1.59 | WP_019557159.1 or WP_019557951.1 | -
Glyceraldehyde-3-phosphate dehydrogenase (NAD(P)+) (phosphorylating) | 3-Phospho-D-glyceroyl phosphate + H+ + Nicotinamide adenine dinucleotide phosphate - reduced → Glyceraldehyde 3-phosphate + Nicotinamide adenine dinucleotide phosphate + Phosphate | cytosol | 1.2.1.59 | WP_019557951.1 | -
Phosphoglycerate kinase | 3-Phospho-D-glycerate + ATP ⇌ 3-Phospho-D-glyceroyl phosphate + ADP | cytosol | 2.7.2.3 | WP_019557158.1 | -
Fructose-bisphosphatase | D-Fructose 1,6-bisphosphate + H2O → D-Fructose 6-phosphate + Phosphate | cytosol | 3.1.3.11 | WP_019556768.1 | -
Phosphoglycerate mutase | D-Glycerate 2-phosphate ⇌ 3-Phospho-D-glycerate | cytosol | 5.4.2.12 | WP_019556417.1 or WP_019557351.1 or WP_019557931.1 | -
1,4-alpha-glucan branching enzyme (glycogen -> bglycogen) | Glycogen → Branching glycogen | cytosol | 2.4.1.18 | WP_019556969.1 | -
Glycogen debranching enzyme (bglycogen -> glycogen) | Branching glycogen → Glycogen | cytosol | 2.4.1.18 | - | -
Glycogen phosphorylase | Glycogen + Phosphate → D-Glucose 1-phosphate | cytosol | - | WP_019556967.1 or WP_019556969.1 | -
Glucose-1-phosphate adenylyltransferase | ATP + D-Glucose 1-phosphate + H+ → ADPglucose + Diphosphate | cytosol | 2.7.7.27 | WP_019556972.1 | -
Glycogen synthase (ADPGlc) | ADPglucose → ADP + Glycogen + H+ | cytosol | 2.4.1.21 | WP_019555768.1 or WP_019556968.1 | -

Subsystem: Glycolysis / Gluconeogenesis